Organism: Candidatus Gullanella endobia, genome GCF_900048035.1 (Gammaproteobacteria); 11 of 15 orthologous groups of one pathway present.

- AccA, Acetyl-CoA carboxylase alpha subunit (COG0825; EC 6.4.1.2): FVIR_RS00340 (WP_067497469.1, 319 aa)
  hydrogencarbonate + acetyl-CoA + ATP = malonyl-CoA + ADP + phosphate + H(+)
- AccB, Biotin carboxyl carrier protein (COG0511): FVIR_RS01400 (WP_067498009.1, 148 aa)
- AccC, Biotin carboxylase (COG0439; EC 6.3.4.14): FVIR_RS01405 (WP_067498012.1, 446 aa)
  N(6)-biotinyl-L-lysyl-[protein] + hydrogencarbonate + ATP = N(6)-carboxybiotinyl-L-lysyl-[protein] + ADP + phosphate + H(+)
- AccD, Acetyl-CoA carboxylase beta subunit (COG0777; EC 6.4.1.2): FVIR_RS00905 (WP_067497768.1, 288 aa)
  hydrogencarbonate + acetyl-CoA + ATP = malonyl-CoA + ADP + phosphate + H(+)
- FabD, Malonyl CoA-acyl carrier protein transacylase (COG0331; EC 2.3.1.39): FVIR_RS02270 (WP_067498451.1, 309 aa)
  holo-[ACP] + malonyl-CoA = malonyl-[ACP] + CoA
- FabH, 3-oxoacyl-[acyl-carrier-protein] synthase III (COG0332; EC 2.3.1.41;EC 2.3.1.180): FVIR_RS02265 (WP_067498449.1, 317 aa)
  a fatty acyl-[ACP] + malonyl-[ACP] + H(+) = a 3-oxoacyl-[ACP] + holo-[ACP] + CO2; malonyl-[ACP] + acetyl-CoA + H(+) = 3-oxobutanoyl-[ACP] + CO2 + CoA
- FabG, 3-oxoacyl-[acyl-carrier-protein] reductase (COG1028; EC 1.1.1.100): FVIR_RS02275 (WP_067498454.1, 244 aa)
  a (3R)-hydroxyacyl-[ACP] + NADP(+) = a 3-oxoacyl-[ACP] + NADPH + H(+)
- FabA, 3-hydroxymyristoyl/3-hydroxydecanoyl-[acyl carrier protein] dehydratase (COG0764; EC 4.2.1.59): FVIR_RS00320 (WP_173636980.1, 150 aa), FVIR_RS02165 (WP_067498400.1, 172 aa)
  a (3R)-hydroxyacyl-[ACP] = a (2E)-enoyl-[ACP] + H2O
- FabI, Enoyl-[acyl-carrier-protein] reductase (COG0623; EC 1.3.1.9): FVIR_RS00755 (WP_067497691.1, 266 aa)
  a 2,3-saturated acyl-[ACP] + NAD(+) = a (2E)-enoyl-[ACP] + NADH + H(+)
- FabB, 3-oxoacyl-[acyl-carrier-protein] synthase (COG0304; EC 2.3.1.41): FVIR_RS00920 (WP_067497777.1, 403 aa)
  a fatty acyl-[ACP] + malonyl-[ACP] + H(+) = a 3-oxoacyl-[ACP] + holo-[ACP] + CO2
- AcpP, Acyl carrier protein (COG0236): FVIR_RS02280 (WP_067498457.1, 77 aa)
Not found in this genome: PaaJ (COG0183), FadB (COG1250), CaiD (COG1024), CaiA (COG1960)

Pathway or system: Fatty acids biosynthesis.
